Organism: Davidia involucrata
Source: MapMan bin assignment (PLAZA 5.0)

Genes assigned to this bin (2):
- Dinv14381
- Dinv16473

MapMan bin: Phytohormone action > brassinosteroid > conjugation and degradation > brassinosteroid acyltransferase (PIZZA)
Identifier: 11.3.3.4
Parent bin: Phytohormone action > brassinosteroid > conjugation and degradation
